EMBL GEMs Paraoerskovia marina DSM 21750: Redox Metabolism
Organism: Paraoerskovia marina DSM 21750
4 reactions and 6 genes.
The model file names no subsystems; reactions are grouped by the subsystem or pathway that their identifiers have in BiGG, VMH, KEGG or MetaCyc, so a group may be only a fragment of its pathway.

- Formaldehyde + H2O + NAD+ -> Formate + 2 H+ + NADH in the cytosol. Aldehyde dehydrogenase  formaldehyde  NAD (EC 1.2.1.46), encoded by WP_043109088.1.
- Mycothiol (reduced) + Bimane -> 2 H+ + Bimane conjugated mycothiol (mtb) in the cytosol. BMNMSHS, no gene assigned.
- ATP + L-Cysteine + 1D-myo-inositol 2-deoxy-D-glucopyranoside -> AMP + 2 H+ + Diphosphate + Cys-1D-myo-inositol 2-deoxy-D-glucopyranoside in the cytosol. Cys-1D-myo-inositol 2-deoxy-D-glucopyranoside synthase, encoded by WP_029253305.1.
- 2 H+ [cytosol] + Menaquinol 8 [cytosol] + 0.5 O2 [cytosol] -> H2O [cytosol] + Menaquinone 8 [cytosol] + 2 H+ [extracellular space]. CYTBD2, encoded by WP_029253779.1 and WP_029253781.1 and WP_052367164.1 and WP_052367165.1.